Purine salvage in Natronobacterium gregoryi SP2

Genome GCF_000230715.2 (Euryarchaeota); 2 of 5 orthologous groups present.

- Apt, Adenine/guanine phosphoribosyltransferases (COG0503; EC 2.4.2.7): NATGR_RS03900 (WP_005581349.1, 189 aa), NATGR_RS12085 (WP_005579622.1, 236 aa)
  AMP + diphosphate = 5-phospho-alpha-D-ribose 1-diphosphate + adenine
- Hpt1, Hypoxanthine phosphoribosyltransferase (COG2236; EC  2.4.2.8;EC 2.4.2.22): NATGR_RS14380 (WP_005578181.1, 232 aa)
  IMP + diphosphate = hypoxanthine + 5-phospho-alpha-D-ribose 1-diphosphate; XMP + diphosphate = xanthine + 5-phospho-alpha-D-ribose 1-diphosphate
Not found in this genome: DeoD (COG0813), XapA (COG0005), HptA (COG0634)
